A KEGG organism pathway
Organism: Leucobacter luti (Prokaryotes > Bacteria > Actinomycetota > Leucobacter)
The steps and any description are KEGG's general ones. This genome's genes are matched to them by orthology.

Reaction sequence 1:
1. Pantothenate => D-4'-Phosphopantothenate. ATP + Pantothenate <=> ADP + D-4'-Phosphopantothenate (R03018, EC 2.7.1.33). Catalysed by type I pantothenate kinase: coaA (K1X41_12830).
2. D-4'-Phosphopantothenate => (R)-4'-Phosphopantothenoyl-L-cysteine. CTP + D-4'-Phosphopantothenate + L-Cysteine <=> CMP + Diphosphate + (R)-4'-Phosphopantothenoyl-L-cysteine (R04231, EC 6.3.2.5). Catalysed by phosphopantothenoylcysteine decarboxylase / phosphopantothenate---cysteine ligase: K1X41_03325.
3. (R)-4'-Phosphopantothenoyl-L-cysteine => Pantetheine 4'-phosphate. (R)-4'-Phosphopantothenoyl-L-cysteine <=> Pantetheine 4'-phosphate + CO2 (R03269, EC 4.1.1.36). Catalysed by phosphopantothenoylcysteine decarboxylase / phosphopantothenate---cysteine ligase: K1X41_03325.
4. Pantetheine 4'-phosphate <=> Dephospho-CoA. ATP + Pantetheine 4'-phosphate <=> Diphosphate + Dephospho-CoA (R03035, EC 2.7.7.3). Catalysed by pantetheine-phosphate adenylyltransferase: coaD (K1X41_00390).
5. Dephospho-CoA => CoA. ATP + Dephospho-CoA <=> ADP + CoA (R00130, EC 2.7.1.24). Catalysed by dephospho-CoA kinase: coaE (K1X41_02465).

Reaction sequence 2 (genes listed for only part of it):
1. L-Valine <=> 3-Methyl-2-oxobutanoic acid. L-Valine + 2-Oxoglutarate <=> 3-Methyl-2-oxobutanoic acid + L-Glutamate (R01214, EC 2.6.1.42). Catalysed by branched-chain amino acid aminotransferase: K1X41_03010.
2. 3-Methyl-2-oxobutanoic acid => 2-Dehydropantoate. 5,10-Methylenetetrahydrofolate + 3-Methyl-2-oxobutanoic acid + H2O <=> Tetrahydrofolate + 2-Dehydropantoate (R01226, EC 2.1.2.11). Catalysed by 3-methyl-2-oxobutanoate hydroxymethyltransferase: panB (K1X41_11130).
3. 2-Dehydropantoate <=> (R)-Pantoate. Reaction R02472. No gene is listed for this step.
4. New starting compound: L-Aspartate => beta-Alanine. Reaction R00489. No gene is listed for this step.
5. (R)-Pantoate + beta-Alanine => Pantothenate. ATP + (R)-Pantoate + beta-Alanine <=> AMP + Diphosphate + Pantothenate (R02473, EC 6.3.2.1). Catalysed by pantoate--beta-alanine ligase: panC (K1X41_11125).

Further reactions:
* 3-Aminopropanal => beta-Alanine. 3-Aminopropanal + NAD+ + H2O <=> beta-Alanine + NADH + H+ (R00904, EC 1.2.1.3). Catalysed by aldehyde dehydrogenase (NAD+): K1X41_06250.
* CoA + Apo-[acyl-carrier protein] => Acyl-carrier protein + Adenosine 3',5'-bisphosphate. CoA + Apo-[acyl-carrier protein] <=> Adenosine 3',5'-bisphosphate + Acyl-carrier protein (R01625, EC 2.7.8.7). Catalysed by holo-[acyl-carrier protein] synthase: K1X41_12840.
* Pyruvate => (S)-2-Acetolactate. (S)-2-Acetolactate + CO2 <=> 2 Pyruvate (R00226, EC 2.2.1.6). Catalysed by acetolactate synthase I/II/III large subunit: K1X41_04200, K1X41_10240; acetolactate synthase I/III small subunit: ilvN (K1X41_04195).
* (S)-2-Acetolactate => (R)-2,3-Dihydroxy-3-methylbutanoate. (R)-2,3-Dihydroxy-3-methylbutanoate + NADP+ <=> (S)-2-Acetolactate + NADPH + H+ (R04439, EC 1.1.1.86). Catalysed by ketol-acid reductoisomerase: ilvC (K1X41_04190).
* (R)-2,3-Dihydroxy-3-methylbutanoate => 3-Methyl-2-oxobutanoic acid. (R)-2,3-Dihydroxy-3-methylbutanoate <=> 3-Methyl-2-oxobutanoic acid + H2O (R04441, EC 4.2.1.9). Catalysed by dihydroxy-acid dehydratase: ilvD (K1X41_01655), ilvD (K1X41_04205).
* 3-Ureidopropionate => beta-Alanine. 3-Ureidopropionate + H2O <=> beta-Alanine + CO2 + Ammonia (R00905, EC 3.5.1.6). Catalysed by beta-ureidopropionase / N-carbamoyl-L-amino-acid hydrolase: K1X41_06790, K1X41_10250.
* Pantetheine => Pantetheine 4'-phosphate. ATP + Pantetheine <=> ADP + Pantetheine 4'-phosphate (R02971, EC 2.7.1.33). Catalysed by type I pantothenate kinase: coaA.
* N-((R)-Pantothenoyl)-L-cysteine => (R)-4'-Phosphopantothenoyl-L-cysteine. ATP + N-((R)-Pantothenoyl)-L-cysteine <=> ADP + (R)-4'-Phosphopantothenoyl-L-cysteine (R04391, EC 2.7.1.33). Catalysed by type I pantothenate kinase: coaA.

Name of this pathway: Pantothenate and CoA biosynthesis - Leucobacter luti
KEGG pathway llut00770
Class: Metabolism > Metabolism of cofactors and vitamins

Modules complete in this genome:
* Valine/isoleucine biosynthesis, pyruvate => valine / 2-oxobutanoate => isoleucine (M00019)
* Coenzyme A biosynthesis, pantothenate => CoA (M00120)
